A KEGG organism pathway
Organism: Ursus americanus (American black bear) (Eukaryotes > Animals > Mammals > Carnivora)
Derived from the reference map by orthology, which does not show that the pathway is active here.

Interactions and regulation (reference wiring, genes placed by orthology)
  2-5A activates OAS3/OAS1 and RNASEL.
  RIGI activates MAVS.
  MAVS indirectly activates CHUK/IKBKB/IKBKG.
  MAVS binds TRAF3.
  TRAF3 indirectly activates the complex of TBK1 + IKBKE.
  The complex of TBK1 + IKBKE activates IRF3/IRF7 by phosphorylation.
  IRF3/IRF7 induces expression of IFNB1 group (IFNB1, LOC123781241, LOC123781249, LOC123781251, LOC123781252, LOC123781255, LOC123781256, LOC123781260, LOC123781283, LOC123781329), IFNG, TNF and CXCL10.
  CHUK/IKBKB/IKBKG phosphorylates NFKBIA.
  NFKB1/RELA dissociates from NFKBIA.
  NFKB1/RELA induces expression of TNF and CXCL10.
  EIF2AK2 activates 123795539 [IFIT1] and EIF2S1.
  EIF2AK2 activates CHUK/IKBKB/IKBKG by phosphorylation.
  123795539 [IFIT1] inhibits EIF3E.
  TLR3 activates TICAM1.
  TICAM1 activates TRAF3 and the complex of TRAF6 + RIPK1.
  IFNB1 group activates IFNAR1.
  IFNAR1 binds JAK1/TYK2.
  JAK1/TYK2 activates STAT1/STAT2 by phosphorylation.
  STAT1/STAT2 binds IRF9.
  IRF9 induces expression of OAS3/OAS1, EIF2AK2, 123795539 [IFIT1], IRF7, MX1/MX2 and RSAD2.
  SOCS3 inhibits STAT1/STAT2.
  EGF activates EGFR.
  EGFR binds GRB2.
  GRB2 binds SOS2/SOS1.
  SOS2/SOS1 activates HRAS/KRAS/NRAS.
  HRAS/KRAS/NRAS activates BRAF/RAF1/ARAF.
  BRAF/RAF1/ARAF activates MAP2K1/MAP2K2.
  MAP2K1/MAP2K2 activates MAPK3/MAPK1 by phosphorylation.
  PIK3R2 group (PIK3R2, PIK3R3, PIK3R1, PIK3CD, PIK3CA, PIK3CB) activates Phosphatidylinositol-3,4,5-trisphosphate.
  Phosphatidylinositol-3,4,5-trisphosphate activates AKT2/AKT3/AKT1 by phosphorylation.
  AKT2/AKT3/AKT1 inhibits GSK3B, BAD and CDKN1A by phosphorylation.
  GSK3B inhibits CTNNB1.
  PPP2R1A group (PPP2R1A, PPP2R1B, PPP2R2C, PPP2R2A, PPP2R2B, PPP2R2D, PPP2CB, PPP2CA) indirectly inhibits STAT1/STAT2.
  PIAS1 inhibits STAT1/STAT2.
  YWHAQ group (YWHAQ, YWHAB, YWHAZ, YWHAE, YWHAG, YWHAH, 123793974 [YWHAB_Q_Z]) inhibits BRAF/RAF1/ARAF.
  TNF activates TNFRSF1A.
  TNFRSF1A binds TRADD.
  TRADD activates TRAF2 and FADD.
  TRAF2 indirectly activates CHUK/IKBKB/IKBKG.
  CHUK/IKBKB/IKBKG activates NFKBIA.
  FADD activates CASP8.
  CASP8 activates BID and CASP3.
  BID activates BAX and BAK1.
  BAK1 activates CYCS/123782054 [CYC]/123798082 [CYC].
  CYCS/123782054 [CYC]/123798082 [CYC] activates CASP9.
  CASP9 activates CASP3.
  BAX activates CYCS/123782054 [CYC]/123798082 [CYC].
  TP53 induces expression of CDKN1A.
  CDKN1A inhibits CDK2/CDK4/CDK6.
  CDK2/CDK4/CDK6 activates RB1.
  RB1 dissociates from E2F1/E2F2/E2F3.
  PSME3/123783608 [PSME3] activates the complex of RXRA + NR1H3.
  The complex of RXRA + NR1H3 induces expression of CCND1, CDK4 and MYC.
  The complex of RXRA + PPARA induces expression of CCND1, CDK4 and MYC.
  FASLG activates FAS.
  FAS activates FADD.
  CFLAR inhibits CASP8.
  APAF1 binds CASP9.

Genes
  PIK3CD (123779078): phosphatidylinositol 4,5-bisphosphate 3-kinase catalytic subunit delta isoform isoform X1 [K00922; EC 2.7.1.153]
  PIK3CA (123786407): phosphatidylinositol 4,5-bisphosphate 3-kinase catalytic subunit alpha isoform [K00922; EC 2.7.1.153]
  PIK3CB (123788422): phosphatidylinositol 4,5-bisphosphate 3-kinase catalytic subunit beta isoform isoform X1 [K00922; EC 2.7.1.153]
  RNASEL (123801383): ribonuclease L [K01165]
  APAF1 (123780504): apoptotic protease-activating factor 1 [K02084]
  CDK4 (123787201): cyclin-dependent kinase 4 [K02089; EC 2.7.11.22]
  CDK6 (123789288): cyclin-dependent kinase 6 [K02091; EC 2.7.11.22]
  CTNNB1 (123792803): catenin beta-1 [K02105]
  BAD (123778440): bcl2-associated agonist of cell death [K02158]
  BAX (123776228): apoptosis regulator BAX isoform X1 [K02159]
  CASP3 (123784520): caspase-3 [K02187; EC 3.4.22.56]
  CDK2 (123787272): cyclin-dependent kinase 2 isoform X1 [K02206; EC 2.7.11.22]
  FADD (123778464): FAS-associated death domain protein [K02373]
  NFKB1 (123788912): nuclear factor NF-kappa-B p105 subunit isoform X1 [K02580]
  PIK3R2 (123779926): phosphatidylinositol 3-kinase regulatory subunit beta [K02649]
  PIK3R3 (123793748): phosphatidylinositol 3-kinase regulatory subunit gamma isoform X1 [K02649]
  PIK3R1 (123800228): phosphatidylinositol 3-kinase regulatory subunit alpha isoform X1 [K02649]
  HRAS (123775506): GTPase HRas isoform X1 [K02833]
  RIPK1 (123801512): receptor-interacting serine/threonine-protein kinase 1 [K02861; EC 2.7.11.1]
  GSK3B (123784023): glycogen synthase kinase-3 beta isoform X1 [K03083; EC 2.7.11.26]
  SOS2 (123793291): son of sevenless homolog 2 isoform X1 [K03099]
  SOS1 (123799809): son of sevenless homolog 1 isoform X1 [K03099]
  TNF (123791076): tumor necrosis factor [K03156]
  TNFRSF1A (123781572): tumor necrosis factor receptor superfamily member 1A [K03158]
  TRADD (123803514): tumor necrosis factor receptor type 1-associated DEATH domain protein isoform X1 [K03171]
  TRAF2 (123796334): TNF receptor-associated factor 2 isoform X1 [K03173; EC 2.3.2.27]
  TRAF3 (123779266): TNF receptor-associated factor 3 [K03174]
  TRAF6 (123799411): TNF receptor-associated factor 6 [K03175; EC 2.3.2.27]
  EIF2S1 (123800625): eukaryotic translation initiation factor 2 subunit 1 [K03237]
  EIF3E (123797798): eukaryotic translation initiation factor 3 subunit E [K03250]
  PPP2R1A (123777991): serine/threonine-protein phosphatase 2A 65 kDa regulatory subunit A alpha isoform [K03456]
  PPP2R1B (123792556): serine/threonine-protein phosphatase 2A 65 kDa regulatory subunit A beta isoform isoform X1 [K03456]
  PPP2R2C (123775866): protein phosphatase 2, regulatory subunit B, gamma [K04354]
  PPP2R2A (123777464): serine/threonine-protein phosphatase 2A 55 kDa regulatory subunit B alpha isoform isoform X1 [K04354]
  PPP2R2B (123790190): serine/threonine-protein phosphatase 2A 55 kDa regulatory subunit B beta isoform isoform X1 [K04354]
  PPP2R2D (123800039): serine/threonine-protein phosphatase 2A 55 kDa regulatory subunit B delta isoform isoform X1 [K04354]
  EGF (123793362): LOW QUALITY PROTEIN: pro-epidermal growth factor [K04357]
  EGFR (123786270): epidermal growth factor receptor isoform X1 [K04361; EC 2.7.10.1]
  GRB2 (123802938): growth factor receptor-bound protein 2 [K04364]
  BRAF (123788872): serine/threonine-protein kinase B-raf isoform X1 [K04365; EC 2.7.11.1]
  RAF1 (123802053): RAF proto-oncogene serine/threonine-protein kinase isoform X1 [K04366; EC 2.7.11.1]
  MAP2K1 (123800861): dual specificity mitogen-activated protein kinase kinase 1 isoform X1 [K04368; EC 2.7.12.2]
  MAP2K2 (123796818): dual specificity mitogen-activated protein kinase kinase 2 [K04369; EC 2.7.12.2]
  MAPK3 (123784602): mitogen-activated protein kinase 3 [K04371; EC 2.7.11.24]
  MAPK1 (123795639): mitogen-activated protein kinase 1 [K04371; EC 2.7.11.24]
  MYC (123801908): myc proto-oncogene protein [K04377]
  PPP2CB (123780362): serine/threonine-protein phosphatase 2A catalytic subunit beta isoform [K04382; EC 3.1.3.16]
  PPP2CA (123790348): serine/threonine-protein phosphatase 2A catalytic subunit alpha isoform [K04382; EC 3.1.3.16]
  FASLG (123803052): tumor necrosis factor ligand superfamily member 6 [K04389]
  FAS (123795545): tumor necrosis factor receptor superfamily member 6 [K04390]
  CASP8 (123798200): caspase-8 isoform X1 [K04398; EC 3.4.22.61]
  CASP9 (123777792): caspase-9 isoform X1 [K04399; EC 3.4.22.62]
  TP53 (123792132): cellular tumor antigen p53 [K04451]
  AKT2 (123784096): RAC-beta serine/threonine-protein kinase isoform X1 [K04456; EC 2.7.11.1]
  AKT3 (123791373): RAC-gamma serine/threonine-protein kinase isoform X1 [K04456; EC 2.7.11.1]
  AKT1 (123793473): RAC-alpha serine/threonine-protein kinase isoform X1 [K04456; EC 2.7.11.1]
  CHUK (123795860): LOW QUALITY PROTEIN: inhibitor of nuclear factor kappa-B kinase subunit alpha [K04467; EC 2.7.11.10]
  CCND1 (123778441): G1/S-specific cyclin-D1 [K04503]
  IFNG (123787294): interferon gamma [K04687]
  STAT3 (123781851): signal transducer and activator of transcription 3 isoform X1 [K04692]
  IRF9 (123795756): LOW QUALITY PROTEIN: interferon regulatory factor 9 [K04693]
  SOCS3 (123803186): suppressor of cytokine signaling 3 [K04696]
  PIAS1 (123800841): E3 SUMO-protein ligase PIAS1 [K04706; EC 2.3.2.-]
  CFLAR (123798196): CASP8 and FADD-like apoptosis regulator isoform X1 [K04724]
  BID (123778036): BH3-interacting domain death agonist isoform X1 [K04726]
  NFKBIA (123793902): NF-kappa-B inhibitor alpha [K04734]
  RELA (123778302): transcription factor p65 [K04735]
  IFNAR1 (123784206): interferon alpha/beta receptor 1 isoform X1 [K05130]
  TLR3 (123784495): toll-like receptor 3 [K05401]
  TBK1 (123787173): serine/threonine-protein kinase TBK1 isoform X1 [K05410; EC 2.7.11.10]
  IRF3 (123776252): interferon regulatory factor 3 isoform X1 [K05411]
  LOC123781241 (123781241): interferon alpha [K05414]
  LOC123781249 (123781249): interferon alpha [K05414]
  LOC123781251 (123781251): interferon alpha [K05414]
  LOC123781252 (123781252): interferon alpha [K05414]
  LOC123781255 (123781255): interferon alpha [K05414]
  LOC123781256 (123781256): interferon alpha [K05414]
  LOC123781260 (123781260): interferon alpha [K05414]
  LOC123781283 (123781283): interferon alpha [K05414]
  LOC123781329 (123781329): interferon alpha [K05414]
  IFNB1 (123781031): interferon beta [K05415]
  TICAM1 (123796797): TIR domain-containing adapter molecule 1 [K05842]
  CLDN15 (123777282): claudin-15 isoform X1 [K06087]
  CLDN9 (123783649): LOW QUALITY PROTEIN: claudin-9 [K06087]
  CLDN6 (123783720): claudin-6 [K06087]
  CLDN17 (123784360): claudin-17 [K06087]
  CLDN8 (123784361): claudin-8 [K06087]
  LOC123784534 (123784534): putative claudin-24 [K06087]
  LOC123784555 (123784555): claudin-22-like [K06087]
  CLDN4 (123784736): claudin-4 [K06087]
  CLDN3 (123784782): claudin-3 [K06087]
  CLDN2 (123785632): claudin-2 [K06087]
  CLDN11 (123786382): claudin-11 [K06087]
  CLDN18 (123788486): claudin-18 isoform X1 [K06087]
  CLDN12 (123789308): claudin-12 [K06087]
  CLDN7 (123792165): claudin-7 [K06087]
  CLDN25 (123792368): putative claudin-25 [K06087]
  CLDN19 (123793818): claudin-19 isoform X1 [K06087]
  CLDN20 (123797478): claudin-20 [K06087]
  CLDN23 (123800905): claudin-23 [K06087]
  CLDN10 (123801115): claudin-10 isoform X1 [K06087]
  CLDN16 (123801274): LOW QUALITY PROTEIN: claudin-16 [K06087]
  CLDN1 (123801286): claudin-1 [K06087]
  CLDN14 (123802659): claudin-14 [K06087]
  CLDN34 (123802782): claudin-34 [K06087]
  CLDN5 (123803601): LOW QUALITY PROTEIN: claudin-5 [K06087]
  OCLN (123800219): occludin [K06088]
  CD81 (123775482): CD81 antigen [K06508]
  RB1 (123791847): retinoblastoma-associated protein [K06618]
  E2F3 (123791040): LOW QUALITY PROTEIN: transcription factor E2F3 [K06620]
  CDKN1A (123779575): cyclin-dependent kinase inhibitor 1 [K06625]
  YWHAE (123776839): 14-3-3 protein epsilon isoform X1 [K06630]
  PSME3 (123781836): proteasome activator complex subunit 3 [K06698]
  123783608: proteasome activator complex subunit 3-like [K06698]
  IKBKB (123780295): inhibitor of nuclear factor kappa-B kinase subunit beta isoform X1 [K07209; EC 2.7.11.10]
  IKBKG (123791737): NF-kappa-B essential modulator-like [K07210]
  IKBKE (123785662): inhibitor of nuclear factor kappa-B kinase subunit epsilon isoform X1 [K07211; EC 2.7.11.10]
  PPARA (123780901): peroxisome proliferator-activated receptor alpha isoform X1 [K07294]
  KRAS (123801699): GTPase KRas isoform X1 [K07827]
  NRAS (123795037): GTPase NRas [K07828]
  RXRA (123775752): retinoic acid receptor RXR-alpha isoform X1 [K08524]
  NR1H3 (123785017): liver X receptor alpha [K08536]
  123782054: cytochrome c [K08738]
  CYCS (123789159): cytochrome c [K08738]
  123798082: cytochrome c [K08738]
  ARAF (123786515): serine/threonine-protein kinase A-Raf [K08845; EC 2.7.11.1]
  E2F2 (123782351): transcription factor E2F2 [K09389]
  IRF7 (123775465): interferon regulatory factor 7 [K09447]
  JAK1 (123795350): tyrosine-protein kinase JAK1 [K11217; EC 2.7.10.2]
  TYK2 (123777576): non-receptor tyrosine-protein kinase TYK2 isoform X1 [K11219; EC 2.7.10.2]
  STAT1 (123798145): signal transducer and activator of transcription 1-alpha/beta isoform X1 [K11220]
  STAT2 (123787247): signal transducer and activator of transcription 2 isoform X1 [K11221]
  LDLR (123777712): low-density lipoprotein receptor isoform X1 [K12473]
  RIGI (123781168): antiviral innate immune response receptor RIG-I isoform X1 [K12646; EC 5.6.2.6]
  MAVS (123799351): mitochondrial antiviral-signaling protein isoform X1 [K12648]
  CXCL10 (123787268): C-X-C motif chemokine 10 [K12671]
  SCARB1 (123780199): scavenger receptor class B member 1 isoform X1 [K13885]
  BAK1 (123790912): bcl-2 homologous antagonist/killer [K14021]
  OAS3 (123778492): 2'-5'-oligoadenylate synthase 3-like [K14216; EC 2.7.7.84]
  OAS1 (123778819): 2'-5'-oligoadenylate synthase 1 [K14216; EC 2.7.7.84]
  123795539: interferon-induced protein with tetratricopeptide repeats 1 [K14217]
  MX1 (123802649): interferon-induced GTP-binding protein Mx [K14754]
  MX2 (123802671): interferon-induced GTP-binding protein Mx [K14754]
  RSAD2 (123803300): radical S-adenosyl methionine domain-containing protein 2 [K15045]
  EIF2AK2 (123799832): interferon-induced, double-stranded RNA-activated protein kinase [K16195; EC 2.7.11.1]
  YWHAQ (123778546): 14-3-3 protein theta [K16197]
  123793974: 14-3-3 protein zeta/delta-like [K16197]
  YWHAB (123797024): 14-3-3 protein beta/alpha [K16197]
  YWHAZ (123797829): 14-3-3 protein zeta/delta [K16197]
  YWHAG (123784761): 14-3-3 protein gamma [K16198]
  YWHAH (123788197): 14-3-3 protein eta [K16198]
  E2F1 (123798360): transcription factor E2F1 [K17454]

This pathway is Hepatitis C - Ursus americanus (American black bear).
KEGG pathway uar05160
Class: Human Diseases > Infectious disease: viral
